Vesicle trafficking > exocytic trafficking > secretory vesicle trafficking > membrane trafficking factor (GFS9)
Chlamydomonas reinhardtii, MapMan bin assignment (PLAZA 5.0)

Identifier: 22.5.3.1
Parent bin: Vesicle trafficking > exocytic trafficking > secretory vesicle trafficking

Genes assigned to this bin (1):
- CHLRE_12g515250v5 (uncharacterized protein)
